Pathway: Arginine biosynthesis - Pelobacter propionicus
KEGG pathway ppd00220
Organism: Pelobacter propionicus (Prokaryotes > Bacteria > Thermodesulfobacteriota > Pelobacter)
Genes are placed on KEGG's reference pathway by orthology. The organism may not use every step.
Class: Metabolism > Amino acid metabolism

Ornithine biosynthesis, glutamate => ornithine (module M00028, complete in this genome)
Step 1: L-Glutamate => N-Acetyl-L-glutamate. Acetyl-CoA + L-Glutamate <=> CoA + N-Acetyl-L-glutamate (R00259, EC 2.3.1.1). Catalysed by amino-acid N-acetyltransferase: Ppro_2646; glutamate N-acetyltransferase / amino-acid N-acetyltransferase: Ppro_0715.
Step 2: N-Acetyl-L-glutamate => N-Acetyl-L-glutamate 5-phosphate. ATP + N-Acetyl-L-glutamate <=> ADP + N-Acetyl-L-glutamate 5-phosphate (R02649, EC 2.7.2.8). Catalysed by acetylglutamate kinase: Ppro_3174.
Step 3: N-Acetyl-L-glutamate 5-phosphate => N-Acetyl-L-glutamate 5-semialdehyde. N-Acetyl-L-glutamate 5-semialdehyde + Orthophosphate + NADP+ <=> N-Acetyl-L-glutamate 5-phosphate + NADPH + H+ (R03443, EC 1.2.1.38). Catalysed by N-acetyl-gamma-glutamyl-phosphate reductase: Ppro_3080.
Step 4: N-Acetyl-L-glutamate 5-semialdehyde => N-Acetylornithine. N-Acetylornithine + 2-Oxoglutarate <=> N-Acetyl-L-glutamate 5-semialdehyde + L-Glutamate (R02283, EC 2.6.1.11). Catalysed by acetylornithine/N-succinyldiaminopimelate aminotransferase: Ppro_3173.
Step 5: N-Acetylornithine <=> L-Ornithine. N-Acetylornithine + L-Glutamate <=> L-Ornithine + N-Acetyl-L-glutamate (R02282, EC 2.3.1.35). Catalysed by glutamate N-acetyltransferase / amino-acid N-acetyltransferase: Ppro_0715.

Arginine biosynthesis, ornithine => arginine (module M00844, complete in this genome)
Step 1: Carbamoyl phosphate + L-Ornithine => L-Citrulline. Carbamoyl phosphate + L-Ornithine <=> Orthophosphate + L-Citrulline (R01398, EC 2.1.3.3). Catalysed by ornithine carbamoyltransferase: Ppro_3172.
Step 2: L-Citrulline + L-Aspartate => N-(L-Arginino)succinate. ATP + L-Citrulline + L-Aspartate <=> AMP + Diphosphate + N-(L-Arginino)succinate (R01954, EC 6.3.4.5). Catalysed by argininosuccinate synthase: Ppro_3171.
Step 3: N-(L-Arginino)succinate => L-Arginine + Fumarate. N-(L-Arginino)succinate <=> Fumarate + L-Arginine (R01086, EC 4.3.2.1). Catalysed by argininosuccinate lyase: Ppro_3168.

Further reactions
- Ammonia => L-Glutamine. ATP + L-Glutamate + Ammonia <=> ADP + Orthophosphate + L-Glutamine (R00253, EC 6.3.1.2). Catalysed by glutamine synthetase: Ppro_1682, Ppro_1681.
- L-Glutamate <=> Ammonia. L-Glutamate + NAD+ + H2O <=> 2-Oxoglutarate + Ammonia + NADH + H+ (R00243, EC 1.4.1.3). Catalysed by glutamate dehydrogenase (NAD(P)+): Ppro_1713.
- L-Glutamate <=> Ammonia. L-Glutamate + NADP+ + H2O <=> 2-Oxoglutarate + Ammonia + NADPH + H+ (R00248, EC 1.4.1.3, 1.4.1.4). Catalysed by glutamate dehydrogenase (NAD(P)+): Ppro_1713; glutamate dehydrogenase (NADP+): Ppro_3497.
- L-Glutamine => Ammonia. L-Glutamine + H2O <=> L-Glutamate + Ammonia (R00256, EC 3.5.1.2). Catalysed by phosphoribosylformylglycinamidine synthase subunit PurQ / glutaminase: Ppro_1152.
- 2-Oxoglutarate => L-Glutamate. L-Aspartate + 2-Oxoglutarate <=> Oxaloacetate + L-Glutamate (R00355, EC 2.6.1.1). Catalysed by aspartate aminotransferase: Ppro_2189; aspartate aminotransferase: Ppro_1046.

Modules complete in this genome
- Ornithine biosynthesis, glutamate => ornithine (M00028)
- Arginine biosynthesis, ornithine => arginine (M00844)
